EMBL GEMs Fibrobacter succinogenes subsp succinogenes S85: Riboflavin metabolism
Organism: Fibrobacter succinogenes subsp succinogenes S85
3 reactions and 3 genes.
The model file names no subsystems; reactions are grouped by the subsystem or pathway that their identifiers have in BiGG, VMH, KEGG or MetaCyc, so a group may be only a fragment of its pathway.

reaction | equation | compartment | EC | gene rule | PMID
ACP1 FMN | FMN + H2O → Phosphate + Riboflavin | cytosol | 3.1.3.2 | WP_012820206.1 | -
GTP cyclohydrolase II | GTP + 3 H2O → Formate + 2 H+ + Diphosphate + 2 5 Diamino 6 hydroxy 4 5 phosphoribosylamino pyrimidine | cytosol | - | WP_014547327.1 | -
Diaminohydroxyphosphoribosylaminopyrimidine deaminase | H+ + H2O + 2 5 Diamino 6 hydroxy 4 5 phosphoribosylamino pyrimidine → 5-Amino-6-(5'-phosphoribosylamino)uracil + Ammonium | cytosol | - | WP_014547324.1 | -